Lipoprotein biosynthesis (N-acyl transfer) in Sandaracinobacter neustonicus

Class: Protein modification. Proteins placed by automatic annotation (unreviewed entries).

Member: apolipoprotein N-acyltransferase (EC 2.3.1.269). Genes: lnt (FJQ54_11065, A0A501XJQ3)
  N-terminal S-1,2-diacyl-sn-glyceryl-L-cysteinyl-[lipoprotein] + a glycerophospholipid = N-acyl-S-1,2-diacyl-sn-glyceryl-L-cysteinyl-[lipoprotein] + a 2-acyl-sn-glycero-3-phospholipid + H(+) [RHEA:48228]
